A KEGG organism pathway
Organism: Gossypium raimondii (Eukaryotes > Plants > Eudicots > Mallow family)
Projected from a reference pathway through KEGG orthologs, so not all of it need apply to this organism.

## Reaction sequence 1
(1) Uracil <=> 5,6-Dihydrouracil. 5,6-Dihydrouracil + NADP+ <=> Uracil + NADPH + H+ (R00978, EC 1.3.1.2). Catalysed by dihydropyrimidine dehydrogenase (NADP+): 105800046.
(2) 5,6-Dihydrouracil <=> 3-Ureidopropionate. 5,6-Dihydrouracil + H2O <=> 3-Ureidopropionate (R02269, EC 3.5.2.2). Catalysed by dihydropyrimidinase: 105793794.
(3) 3-Ureidopropionate <=> beta-Alanine. 3-Ureidopropionate + H2O <=> beta-Alanine + CO2 + Ammonia (R00905, EC 3.5.1.6). Catalysed by beta-ureidopropionase: 105788518, 105762737.
(4) New starting compound: Thymine => (R)-5,6-Dihydrothymine. (R)-5,6-Dihydrothymine + NADP+ <=> Thymine + NADPH + H+ (R01415, EC 1.3.1.2). Catalysed by dihydropyrimidine dehydrogenase (NADP+): 105800046.
(5) (R)-5,6-Dihydrothymine => (R)-3-Ureidoisobutyrate. (R)-5,6-Dihydrothymine + H2O <=> (R)-3-Ureidoisobutyrate (R03055, EC 3.5.2.2). Catalysed by dihydropyrimidinase: 105793794.
(6) (R)-3-Ureidoisobutyrate => (R)-3-Amino-2-methylpropanoate. (R)-3-Ureidoisobutyrate + H2O <=> (R)-3-Amino-2-methylpropanoate + CO2 + Ammonia (R04666, EC 3.5.1.6). Catalysed by beta-ureidopropionase: 105788518, 105762737.

## Reaction sequence 2
(1) Propanoyl-CoA <=> Propenoyl-CoA. Propanoyl-CoA + Oxygen <=> Propenoyl-CoA + Hydrogen peroxide (R12356, EC 1.3.3.6). Catalysed by acyl-CoA oxidase: 105767243, 105774243, 105774252, 105794833, 105765087, 105764227, 105778147, 105799958, 105801965, 105800282, 105804245.
(2) Propenoyl-CoA <=> 3-Hydroxypropionyl-CoA. 3-Hydroxypropionyl-CoA <=> Propenoyl-CoA + H2O (R03045, EC 4.2.1.17). Catalysed by enoyl-CoA hydratase: 105797214.
(3) 3-Hydroxypropionyl-CoA <=> 3-Hydroxypropanoate. 3-Hydroxypropanoate + CoA <=> 3-Hydroxypropionyl-CoA + H2O (R03158, EC 3.1.2.4). Catalysed by 3-hydroxyisobutyryl-CoA hydrolase: 105774120, 105774505, 105791041, 105783450, 105768158, 105802562, 105803491.
(4) 3-Hydroxypropanoate <=> 3-Oxopropanoate. 3-Hydroxypropanoate + NAD+ <=> 3-Oxopropanoate + NADH + H+ (R01608, EC 1.1.1.59). Catalysed by 3-hydroxyisobutyrate/3-hydroxypropionate dehydrogenase: 105793915.
(5) 3-Oxopropanoate => Acetyl-CoA. 3-Oxopropanoate + CoA + NAD+ <=> Acetyl-CoA + CO2 + NADH + H+ (R00705, EC 1.2.1.18, 1.2.1.27). Catalysed by malonate-semialdehyde dehydrogenase (acetylating) / methylmalonate-semialdehyde dehydrogenase: 105795129, 105795128, 105776556. Alternatively: 3-Oxopropanoate + CoA + NADP+ <=> Acetyl-CoA + CO2 + NADPH + H+ (R00706, EC 1.2.1.18). Catalysed by malonate-semialdehyde dehydrogenase (acetylating) / methylmalonate-semialdehyde dehydrogenase: 105795129, 105795128, 105776556.

## Further reactions
beta-Alanine => Pantothenate. ATP + (R)-Pantoate + beta-Alanine <=> AMP + Diphosphate + Pantothenate (R02473, EC 6.3.2.1). Catalysed by pantoate--beta-alanine ligase: 105799032.
L-Aspartate => beta-Alanine. L-Aspartate <=> beta-Alanine + CO2 (R00489, EC 4.1.1.15). Catalysed by glutamate decarboxylase: 105785601, 105794343, 105764387, 105765702, 105800034.
Malonyl-CoA => Acetyl-CoA. Malonyl-CoA <=> Acetyl-CoA + CO2 (R00233, EC 4.1.1.9). Catalysed by malonyl-CoA decarboxylase: 105776832.
Spermine => Spermidine + 3-Aminopropanal. Spermine + Oxygen + H2O <=> Spermidine + 3-Aminopropanal + Hydrogen peroxide (R09076, EC 1.5.3.16, 1.5.3.17). Catalysed by spermine oxidase: 105792069, 105768758; polyamine oxidase: 105791756, 105790586; polyamine oxidase: 105790392, 105763643.
3-Aminopropanal => beta-Alanine. 3-Aminopropanal + NAD+ + H2O <=> beta-Alanine + NADH + H+ (R00904, EC 1.2.1.3). Catalysed by aldehyde dehydrogenase (NAD+): 105768632, 105787498, 105764264, 105765714, 105779810, 105773428, 105771253, 105768765, 105797162; aldehyde dehydrogenase family 7 member A1: 105773235.
Spermidine => 1,3-Diaminopropane + 4-Aminobutyraldehyde. Spermidine + Oxygen + H2O <=> 1,3-Diaminopropane + 4-Aminobutyraldehyde + Hydrogen peroxide (R01914, EC 1.5.3.14). Catalysed by polyamine oxidase: 105791756, 105790586.
4-Aminobutyraldehyde => 4-Aminobutanoate. 4-Aminobutyraldehyde + NAD+ + H2O <=> 4-Aminobutanoate + NADH + H+ (R02549, EC 1.2.1.3). Catalysed by aldehyde dehydrogenase (NAD+): 105768632, 105787498, 105764264, 105765714, 105779810, 105773428, 105771253, 105768765, 105797162; aldehyde dehydrogenase family 7 member A1: 105773235.
1,3-Diaminopropane => 3-Aminopropanal. 1,3-Diaminopropane + Oxygen + H2O <=> 3-Aminopropanal + Ammonia + Hydrogen peroxide (R03139, EC 1.4.3.21). Catalysed by primary-amine oxidase: 105785805, 105788633, 105789194, 105792112, 105796639, 105764292, 105797510, 105800513.
Spermidine => 3-Aminopropanal. Spermidine + Oxygen + H2O <=> Putrescine + 3-Aminopropanal + Hydrogen peroxide (R09077, EC 1.5.3.17). Catalysed by polyamine oxidase: 105790392, 105763643.

The pathway described above: beta-Alanine metabolism - Gossypium raimondii
KEGG pathway gra00410
Class: Metabolism > Metabolism of other amino acids

## Modules complete in this genome
Pyrimidine degradation, uracil => beta-alanine, thymine => 3-aminoisobutanoate (M00046)
